D-alanine biosynthesis in Xanthomonas pisi

Class: Amino-acid biosynthesis. Proteins placed by automatic annotation (unreviewed entries).

Sub-pathway: D-alanine from L-alanine
Step 1 of 1: alanine racemase (EC 5.1.1.1). Genes: alr (XpiCFBP4643_11840, A0A2S7D282)
  L-alanine = D-alanine [RHEA:20249]
